Organism: Domibacillus DTU 2020 1001157 1 SI ALB TIR 016, genome GCF_032341995.1 (Bacilli); 3 of 9 orthologous groups of one pathway present.

- UbiH, 2-polyprenyl-6-methoxyphenol hydroxylase (COG0654; EC 1.14.13.240): RRU94_RS01575 (WP_315691509.1, 386 aa), RRU94_RS22130 (WP_315693012.1, 201 aa)
- AarF, Probable protein kinase of UbiI (COG0661): RRU94_RS21215 (WP_315692866.1, 573 aa)
- UbiG, 2-polyprenyl-6-hydroxyphenol methylase (COG2227; EC 2.1.1.222): RRU94_RS06730 (WP_315691015.1, 192 aa), RRU94_RS14135 (WP_315695032.1, 243 aa)
Not found in this genome: UbiC (COG3161), UbiA (COG0382), UbiD (COG0043), UbiX (COG0163), COQ7 (COG2941), COQ4 (COG5031)

Pathway or system: Ubiquinone biosynthesis.
